# External stimuli response > symbiont > symbiosis signalling pathway > CCaMK-IPD3 kinase complex > component IPD3/CYCLOPS

Organism: Vaccinium macrocarpon
Source: MapMan bin assignment (PLAZA 5.0)

Genes assigned to this bin (1):
- vmacro00062

Identifier: 26.10.1.5.2
Parent bin: External stimuli response > symbiont > symbiosis signalling pathway > CCaMK-IPD3 kinase complex
